Fatty Acid Degradation in Agromyces flavus CPCC 202695
Subsystem of EMBL GEMs Agromyces flavus CPCC 202695, a genome-scale metabolic model of Agromyces flavus CPCC 202695. It holds 3 reactions and 6 genes.
The model file names no subsystems; reactions are grouped by the subsystem or pathway that their identifiers have in BiGG, VMH, KEGG or MetaCyc, so a group may be only a fragment of its pathway.

1. Acyl-CoA dehydrogenase (butanoyl-CoA) (ACOAD1), EC 1.3.99.2
   Crotonoyl-CoA + H+ + NADH -> Butanoyl-CoA + NAD+  (cytosol)
   Genes: WP_092668876.1 or WP_092670636.1 or WP_092676124.1

2. Acyl-CoA dehydrogenase (hexanoyl-CoA) (ACOAD2), EC 1.3.1.44
   H+ + Trans-Hex-2-enoyl-CoA + NADH -> Hexanoyl-CoA (n-C6:0CoA) + NAD+  (cytosol)
   Genes: WP_092668876.1 or WP_092676124.1

3. Fatty acid  CoA ligase  tetradecanoate (FACOAL140)
   ATP + CoA + Tetradecanoate (n-C14:0) -> AMP + Diphosphate + Tetradecanoyl-CoA (n-C14:0CoA)  (cytosol)
   Genes: WP_092668974.1 or WP_092669423.1 or WP_092670823.1

Genes: WP_092668876.1, WP_092670636.1, WP_092676124.1, WP_092668974.1, WP_092669423.1, WP_092670823.1